RNA polymerase in Thermomonospora curvata DSM 43183

Genome GCF_000024385.1 (Actinomycetota); 7 of 16 orthologous groups present.

- RpoA, DNA-directed RNA polymerase, alpha subunit/40 kD subunit (COG0202): TCUR_RS21065 (WP_012854600.1, 337 aa)
- RpoB, DNA-directed RNA polymerase, beta subunit/140 kD subunit (COG0085): TCUR_RS21305 (WP_012854648.1, 1160 aa)
- RpoC, DNA-directed RNA polymerase, beta' subunit/160 kD subunit (COG0086): TCUR_RS21300 (WP_012854647.1, 1292 aa)
- RpoD, DNA-directed RNA polymerase, sigma subunit (sigma70/sigma32) (COG0568): TCUR_RS07935 (WP_012851967.1, 559 aa), TCUR_RS11905 (WP_012852753.1, 444 aa), TCUR_RS13030 (WP_012852976.1, 360 aa), TCUR_RS15755 (WP_041442021.1, 381 aa)
- RpoE, DNA-directed RNA polymerase specialized sigma subunit, sigma24 family (COG1595): TCUR_RS01290 (WP_012850650.1, 356 aa), TCUR_RS02950 (WP_041440686.1, 170 aa), TCUR_RS03905 (WP_012851173.1, 183 aa), TCUR_RS04265 (WP_041439309.1, 190 aa), TCUR_RS04840 (WP_245536978.1, 171 aa), TCUR_RS05830 (WP_012851550.1, 202 aa), TCUR_RS06205 (WP_012851627.1, 543 aa), TCUR_RS07790 (WP_012851936.1, 220 aa), TCUR_RS08055 (WP_012851994.1, 182 aa), TCUR_RS08550 (WP_012852088.1, 196 aa), TCUR_RS08760 (WP_012852130.1, 172 aa), TCUR_RS09825 (WP_217265514.1, 162 aa), TCUR_RS15820 (WP_012853534.1, 291 aa), TCUR_RS16010 (WP_041442040.1, 167 aa), TCUR_RS17940 (WP_012853960.1, 430 aa), TCUR_RS18255 (WP_052305541.1, 200 aa), TCUR_RS18650 (WP_281055013.1, 336 aa), TCUR_RS20895 (WP_012854566.1, 200 aa), TCUR_RS21295 (WP_012854646.1, 203 aa), TCUR_RS21865 (WP_012854754.1, 220 aa), TCUR_RS22195 (WP_012854822.1, 597 aa), TCUR_RS22450 (WP_012854872.1, 191 aa), TCUR_RS23310 (WP_174315357.1, 185 aa), TCUR_RS23475 (WP_012855086.1, 286 aa), TCUR_RS24325 (WP_012855259.1, 209 aa), TCUR_RS24480 (WP_012850539.1, 585 aa)
- RpoZ, DNA-directed RNA polymerase, subunit K/omega (COG1758): TCUR_RS14825 (WP_041439798.1, 90 aa)
- FliA, DNA-directed RNA polymerase specialized sigma subunit (COG1191): TCUR_RS18170 (WP_041442256.1, 243 aa)
Not found in this genome: RpoE (COG3343), RpoEps (COG5503), RpoF (COG1460), RpoN (COG1508), RPB5 (COG2012), RPB7 (COG1095), RPB9 (COG1594), RPB11 (COG1761), RPC10 (COG1996)
